# Biosynthesis of various siderophores - Pseudomonas orientalis
KEGG pathway poi00975
Organism: Pseudomonas orientalis (Prokaryotes > Bacteria > other Gammaproteobacteria > Pseudomonas)
The steps and any description are KEGG's general ones. This genome's genes are matched to them by orthology.
Only part of this genome's gene assignments is listed here.
Class: Metabolism > Biosynthesis of other secondary metabolites

Reactions
  Links L-Aspartate 4-semialdehyde and L-2,4-Diaminobutanoate. L-Glutamate + L-Aspartate 4-semialdehyde <=> 2-Oxoglutarate + L-2,4-Diaminobutanoate (R06977, EC 2.6.1.76). Catalysed by diaminobutyrate-2-oxoglutarate transaminase: BOP93_17980.
